KDO(2)-lipid A biosynthesis in Vibrio genomosp. F6 str. FF-238

Class: Glycolipid biosynthesis. Proteins placed by automatic annotation (unreviewed entries).

Sub-pathway: KDO(2)-lipid A from CMP-3-deoxy-D-manno-octulosonate and lipid IV(A)
Step 3 of 4: Kdo2-lipid IVA acyltransferase (EC 2.3.1.241). Genes: lpxL (A130_03925, A0A1E5D2T0)
  an alpha-Kdo-(2->4)-alpha-Kdo-(2->6)-lipid IVA + a fatty acyl-[ACP] = an alpha-Kdo-(2->4)-alpha-Kdo-(2->6)-(acyl)-lipid IVA + holo-[ACP] [RHEA:69396]
Step 4 of 4: acyl-Kdo2-lipid IVA acyltransferase (EC 2.3.1.243). Genes: lpxM (A130_05015, A0A1E5CZQ8)
  an alpha-Kdo-(2->4)-alpha-Kdo-(2->6)-(acyl)-lipid IVA + a fatty acyl-[ACP] = an alpha-Kdo-(2->4)-alpha-Kdo-(2->6)-lipid A + holo-[ACP] [RHEA:69400]

Not placed at a step:
Other members. Genes: acpP (A130_04605, A0A1E5D180)
